Reactions with no subsystem in Thermorudis peleae KI4
Subsystem of EMBL GEMs Thermorudis peleae KI4, a genome-scale metabolic model of Thermorudis peleae KI4. It holds 24 reactions and 19 genes.

reaction | equation | compartment | EC | gene rule | PMID
ALCD3: Alcohol dehydrogenase (propanol) | NAD+ + 1-Propanol <=> H+ + NADH + Propanal | cytosol | 1.1.1.202 | WP_038037741.1 | -
CYSTAi: Cysteine transaminase irreversible | L-Glutamate + Mercaptopyruvate => 2-Oxoglutarate + L-Cysteine | cytosol | 2.6.1.3 | WP_038037592.1 or WP_051913813.1 | -
CYSLY3: Cysteine lyase (nadph) | L-Cysteine + H+ + NADPH => L-Alanine + Hydrogen sulfide + NADP+ | cytosol | - | WP_038038961.1 | -
Growth: Biomass reaction | 0.000215957 10-Formyltetrahydrofolate + 0.497466 L-Alanine + 0.000215957 S-Adenosyl-L-methionine + 0.286451 L-Arginine + 0.233442 L-Asparagine + 0.233442 L-Aspartate + 52.4155 ATP + 0.00504062 Calcium + 0.00504062 Chloride + 0.000557809 CoA + 9.68419e-05 Co2+ + 0.129292 CTP + 0.000686609 Cu2+ + 0.0886878 L-Cysteine + 0.0253397 DATP + 0.0261638 DCTP + 0.0261638 DGTP + 0.0253397 DTTP + 0.000215957 FAD + 0.00650293 Fe2+ + 0.00756142 Fe3+ + 0.254849 L-Glutamine + 0.254849 L-Glutamate + 0.59329 Glycine + 0.208303 GTP + 47.0666 H2O + 0.0917461 L-Histidine + 0.281354 L-Isoleucine + 0.189029 Potassium + 0.436303 L-Leucine + 0.332324 L-Lysine + 0.148832 L-Methionine + 0.00840103 Magnesium + 0.000215957 5,10-Methylenetetrahydrofolate + 0.000669178 Mn2+ + 9.68419e-05 Menaquinol 8 + 0.00177318 NAD+ + 0.000432883 NADP+ + 0.179414 L-Phenylalanine + 0.214074 L-Proline + 0.000215957 Pyridoxal 5'-phosphate + 0.000215957 Riboflavin + 0.208977 L-Serine + 0.004201 Sulfate + 0.000215957 5,6,7,8-Tetrahydrofolate + 0.000215957 Thiamine diphosphate + 0.245675 L-Threonine + 0.0550478 L-Tryptophan + 0.133541 L-Tyrosine + 0.0968419 Undecaprenyl-diphospho-N-acetylmuramoyl-(N-acetylglucosamine)-L-ala-D-glu-meso-2,6-diaminopimeloyl-D-ala-D-ala + 0.139553 UTP + 0.409798 L-Valine + 0.000330231 Zinc => 52.2462 ADP + 52.2462 H+ + 52.242 Phosphate + 0.749462 Diphosphate | cytosol | - | - | -
SCYSSL_1: SCYSSL | 2 Reduced glutathione + S-Sulfo-L-cysteine <=> L-Cysteine + Oxidized glutathione + H+ + Sulfite | cytosol | - | - | -
CYSTS_2: Cystathionine b synthase | L-Homocysteine + L-Serine => H2O + L Cystathionine | cytosol | - | - | -
CYSTGL_1: Cystathionine g lyase | H2O + L Cystathionine => 2-Oxobutanoate + L-Cysteine + Ammonium | cytosol | - | WP_051914508.1 | -
ECOAH5_2: 3 hydroxyacyl CoA dehydratase  3 hydroxydodecanoyl CoA | (S)-3-Hydroxydodecanoyl-CoA <=> H2O + Trans Dodec 2 enoyl CoA | cytosol | - | WP_038038737.1 | -
FLDO: NAD(P)H-flavin oxidoreductase | Reduced FMN + NADP+ => FMN + H+ + NADPH | cytosol | 1.5.1.39 | WP_038038602.1 | -
HACD1_2: 3 hydroxyacyl CoA dehydrogenase  acetoacetyl CoA | Acetoacetyl-CoA + H+ + NADH <=> NAD+ + S 3 Hydroxybutyryl CoA | cytosol | - | WP_038038492.1 | -
ECOAH1_2: 3 hydroxyacyl CoA dehydratase  3 hydroxybutanoyl CoA | S 3 Hydroxybutyryl CoA <=> Crotonoyl-CoA + H2O | cytosol | - | WP_038038737.1 | -
HHDDI_1: 2-hydroxyhepta-2,4-diene-1,7-dioate isomerase | 2-Hydroxyhepta-2-4-dienedioate <=> 2-Oxohept-3-ene-1,7-dioate | cytosol | - | - | -
ICH: IMP cyclohydrolase | 5-Formamido-1-(5-phospho-D-ribosyl)imidazole-4-carboxamide => H2O + IMP | cytosol | 3.5.4.10 | WP_038039160.1 | -
KARA1i: Acetohydroxy acid isomeroreductase | (S)-2-Acetolactate + H+ + NADPH => (R)-2,3-Dihydroxy-3-methylbutanoate + NADP+ | cytosol | 1.1.1.86 | WP_038039024.1 | -
KAT4: 3-ketoacyl-CoA thiolase | 3-Oxodecanoyl-CoA + CoA => Acetyl-CoA + Octanoyl-CoA (n-C8:0CoA) | cytosol | 2.3.1.9 | - | -
HMGCOASi: Hydroxymethylglutaryl CoA synthase (ir) | Acetoacetyl-CoA + Acetyl-CoA + H2O => CoA + H+ + Hydroxymethylglutaryl CoA | cytosol | 2.3.3.10 | - | -
MMSAD1_1: Methylmalonate semialdehyde dehydrogenase | CoA + NAD+ + 2R 2 Methyl 3 oxopropanoate => CO2 + NADH + Propanoyl-CoA | cytosol | - | - | -
NOX: NADH oxidase | H+ + NADH + O2 => Hydrogen peroxide + NAD+ | cytosol | 1.6.3.3 | WP_038039172.1 and WP_081886793.1 | -
OP4ENH3 | H2O + 2-Oxopent-4-enoate => 4-Hydroxy-2-oxopentanoate | cytosol | 4.2.1.80 | WP_038038370.1 | -
HOPNTAL3 | 4-Hydroxy-2-oxopentanoate => Acetaldehyde + Pyruvate | cytosol | 4.1.3.39 | WP_051914223.1 | -
AOR_CL: Acetaldehyde:ferredoxin oxidoreductase | Acetaldehyde + H2O + Ferredoxin (oxidized form 4:2) => Acetate + 3 H+ + Ferredoxin (reduced form 4:2) | cytosol | - | WP_038039878.1 | -
ALAD_syn: L-alanine dehydrogenase | H+ + NADH + Ammonium + Pyruvate => L-Alanine + H2O + NAD+ | cytosol | 1.4.1.1 | WP_038039549.1 | -
PGK_1: Phosphoglycerate kinase | 3-Phospho-D-glyceroyl phosphate + ADP <=> 3-Phospho-D-glycerate + ATP | cytosol | - | WP_038039083.1 | -
PGM_1: Phosphoglycerate mutase | 3-Phospho-D-glycerate <=> D-Glycerate 2-phosphate | cytosol | 5.4.2.12 | WP_081886933.1 or WP_081886947.1 | -

Genes: WP_038039549.1, WP_038037741.1, WP_038039878.1, WP_038038961.1, WP_038037592.1, WP_051913813.1, WP_051914508.1, WP_038038737.1, WP_038038602.1, WP_038038492.1, WP_051914223.1, WP_038039160.1, WP_038039024.1, WP_038039172.1, WP_081886793.1, WP_038038370.1, WP_038039083.1, WP_081886933.1, WP_081886947.1